Organism: Hymenobacter sedentarius. Proteins placed by automatic annotation (unreviewed entries).

Sub-pathway: L-histidine from 5-phospho-alpha-D-ribose 1-diphosphate
Step 1 of 9: ATP phosphoribosyltransferase (EC 2.4.2.17). Genes: hisG (AUC43_14525, A0A0U3SJ68)
  1-(5-phospho-beta-D-ribosyl)-ATP + diphosphate = 5-phospho-alpha-D-ribose 1-diphosphate + ATP [RHEA:18473]
Step 3 of 9: phosphoribosyl-AMP cyclohydrolase (EC 3.5.4.19); phosphoribosyl-ATP diphosphatase (EC 3.6.1.31). Genes: hisI (AUC43_14490, A0A0U4C0Z7)
  1-(5-phospho-beta-D-ribosyl)-5'-AMP + H2O = 1-(5-phospho-beta-D-ribosyl)-5-[(5-phospho-beta-D-ribosylamino)methylideneamino]imidazole-4-carboxamide [RHEA:20049]
  1-(5-phospho-beta-D-ribosyl)-ATP + H2O = 1-(5-phospho-beta-D-ribosyl)-5'-AMP + diphosphate + H(+) [RHEA:22828]
Step 4 of 9: 1-(5-phosphoribosyl)-5-[(5-phosphoribosylamino)methylideneamino]imidazole-4-carboxamide isomerase (EC 5.3.1.16). Genes: hisA (AUC43_14500, A0A0U3T052)
  1-(5-phospho-beta-D-ribosyl)-5-[(5-phospho-beta-D-ribosylamino)methylideneamino]imidazole-4-carboxamide = 5-[(5-phospho-1-deoxy-D-ribulos-1-ylimino)methylamino]-1-(5-phospho-beta-D-ribosyl)imidazole-4-carboxamide [RHEA:15469]
Step 5 of 9: imidazole glycerol-phosphate synthase (EC 4.3.2.10). Genes: hisF (AUC43_14495, A0A0U4C592)
  5-[(5-phospho-1-deoxy-D-ribulos-1-ylimino)methylamino]-1-(5-phospho-beta-D-ribosyl)imidazole-4-carboxamide + L-glutamine = D-erythro-1-(imidazol-4-yl)glycerol 3-phosphate + 5-amino-1-(5-phospho-beta-D-ribosyl)imidazole-4-carboxamide + L-glutamate + H(+) [RHEA:24793]
Step 5 of 9: imidazole glycerol-phosphate synthase (EC 4.3.2.10); glutaminase (EC 3.5.1.2). Genes: hisH (AUC43_14505, A0A0U3SJA0)
  5-[(5-phospho-1-deoxy-D-ribulos-1-ylimino)methylamino]-1-(5-phospho-beta-D-ribosyl)imidazole-4-carboxamide + L-glutamine = D-erythro-1-(imidazol-4-yl)glycerol 3-phosphate + 5-amino-1-(5-phospho-beta-D-ribosyl)imidazole-4-carboxamide + L-glutamate + H(+) [RHEA:24793]
  L-glutamine + H2O = L-glutamate + NH4(+) [RHEA:15889]
Step 6 of 9: imidazoleglycerol-phosphate dehydratase (EC 4.2.1.19); histidinol-phosphatase (EC 3.1.3.15). Genes: hisB (AUC43_14510, A0A0U4ARK2)
  D-erythro-1-(imidazol-4-yl)glycerol 3-phosphate = 3-(imidazol-4-yl)-2-oxopropyl phosphate + H2O [RHEA:11040]
  L-histidinol phosphate + H2O = L-histidinol + phosphate [RHEA:14465]
Step 7 of 9: histidinol-phosphate transaminase (EC 2.6.1.9). Genes: hisC (AUC43_14515, A0A0U3K436)
  L-histidinol phosphate + 2-oxoglutarate = 3-(imidazol-4-yl)-2-oxopropyl phosphate + L-glutamate [RHEA:23744]

Pathway: L-histidine biosynthesis (amino-acid biosynthesis) in Hymenobacter sedentarius.
